Organism: Metarhizium acridum CQMa 102. Proteins placed by automatic annotation (unreviewed entries).

Member: glycine hydroxymethyltransferase (EC 2.1.2.1). Genes: MAC_00791 (E9DTF3), MAC_04626 (E9E428)
  (6R)-5,10-methylene-5,6,7,8-tetrahydrofolate + glycine + H2O = (6S)-5,6,7,8-tetrahydrofolate + L-serine [RHEA:15481]
Member: formate--tetrahydrofolate ligase (EC 6.3.4.3). Genes: MAC_07740 (E9ECZ2)
  (6S)-5,6,7,8-tetrahydrofolate + formate + ATP = (6R)-10-formyltetrahydrofolate + ADP + phosphate [RHEA:20221]
Other members. Genes: MAC_00485 (E9DS87), MAC_05591 (E9E6U3), MAC_07771 (E9ED23)

Pathway: tetrahydrofolate interconversion (one-carbon metabolism) in Metarhizium acridum CQMa 102.
